Thiamine diphosphate biosynthesis in Neisseria weixii

Class: Cofactor biosynthesis. Proteins placed by automatic annotation (unreviewed entries).

Sub-pathway: 4-methyl-5-(2-phosphoethyl)-thiazole from 5-(2-hydroxyethyl)-4-methylthiazole
Step 1 of 1: hydroxyethylthiazole kinase (EC 2.7.1.50). Genes: thiM (EGK74_05885, A0A3N4MW66)
  5-(2-hydroxyethyl)-4-methylthiazole + ATP = 4-methyl-5-(2-phosphooxyethyl)-thiazole + ADP + H(+) [RHEA:24212]

Sub-pathway: thiamine phosphate from 4-amino-2-methyl-5-diphosphomethylpyrimidine and 4-methyl-5-(2-phosphoethyl)-thiazole
Step 1 of 1: thiamine phosphate synthase (EC 2.5.1.3). Genes: thiE (EGK74_05525, A0A3N4NK15)
  2-[(2R,5Z)-2-carboxy-4-methylthiazol-5(2H)-ylidene]ethyl phosphate + 4-amino-2-methyl-5-(diphosphooxymethyl)pyrimidine + 2 H(+) = thiamine phosphate + CO2 + diphosphate [RHEA:47844]
  2-(2-carboxy-4-methylthiazol-5-yl)ethyl phosphate + 4-amino-2-methyl-5-(diphosphooxymethyl)pyrimidine + 2 H(+) = thiamine phosphate + CO2 + diphosphate [RHEA:47848]
  4-methyl-5-(2-phosphooxyethyl)-thiazole + 4-amino-2-methyl-5-(diphosphooxymethyl)pyrimidine + H(+) = thiamine phosphate + diphosphate [RHEA:22328]

Sub-pathway: thiamine diphosphate from thiamine phosphate
Step 1 of 1: thiamine-phosphate kinase (EC 2.7.4.16). Genes: thiL (EGK74_11580, A0A3N4MJY4)
  thiamine phosphate + ATP = thiamine diphosphate + ADP [RHEA:15913]

Not placed at a step:
Member: thiazole synthase (EC 2.8.1.10). Genes: thiG (EGK74_05535, A0A3N4MWS0)
  [ThiS sulfur-carrier protein]-C-terminal-Gly-aminoethanethioate + 2-iminoacetate + 1-deoxy-D-xylulose 5-phosphate = [ThiS sulfur-carrier protein]-C-terminal Gly-Gly + 2-[(2R,5Z)-2-carboxy-4-methylthiazol-5(2H)-ylidene]ethyl phosphate + 2 H2O + H(+) [RHEA:26297]
Other members. Genes: thiD (EGK74_05890, A0A3N4N7X3)
